Organism: Hassallia byssoidea VB512170. Proteins placed by automatic annotation (unreviewed entries).

Other members. Genes: PI95_003260 (A0A846H1B1), PI95_004820 (A0A846H5J2)

Pathway: UDP-alpha-D-xylose biosynthesis (nucleotide-sugar biosynthesis) in Hassallia byssoidea VB512170.
